XMP biosynthesis via de novo pathway in Sphingobium psychrophilum

Class: Purine metabolism. Proteins placed by automatic annotation (unreviewed entries).

Sub-pathway: XMP from IMP
Step 1 of 1: IMP dehydrogenase (EC 1.1.1.205). Genes: guaB (HHL08_02130, A0A7X9WSB4)
  IMP + NAD(+) + H2O = XMP + NADH + H(+) [RHEA:11708]
